Chlorocyclohexane and chlorobenzene degradation in Botryotinia fuckeliana (strain B05.10)
Subsystem of Path2Models BMID000000141780, a genome-scale metabolic model of Botryotinia fuckeliana (strain B05.10). It holds 4 reactions and 6 genes.
The model assigns no subsystems; reactions are grouped by the KEGG pathway of their KEGG reaction, so a group may be only a fragment of its pathway. Arrows are two-way because the pipeline did not curate directions.

reaction | equation | compartment | EC | gene rule | PMID
Chloroacetic acid halidohydrolase | H(+) + glycolate + Cl(-) ⇌ chloroacetate + H2O | intracellular | 3.8.1.10, 3.8.1.2, 3.8.1.3, 3.8.1.9 | BCIN_08g02000 [BC1G_07840] or BCIN_02g07350 [BC1G_13515] | -
4-carboxymethylenebut-2-en-4-olide lactonohydrolase | H2O + 2,5-dichloro-trans-dienelactone ⇌ H(+) + 2,5-dichloro-4-oxohex-2-enedioate(2-) | intracellular | 3.1.1.45 | BCIN_08g05580 [BC1G_08937] or BCIN_05g01120 [BC1G_15184] | -
catechol:oxygen 1,2-oxidoreductase | H(+) + 2,3,5-trichloro-cis,cis-muconate(2-) ⇌ dioxygen + 3,4,6-trichlorocatechol | intracellular | 1.13.11.1 | BCIN_06g04460 [BC1G_02415] or BCIN_03g08130 [BC1G_06739] | -
R05511 | H2O + cis-2-chloro-4-carboxylatomethylenebut-2-en-1,4-olide ⇌ H(+) + 2-chloromaleylacetate | intracellular | 3.1.1.45 | BCIN_08g05580 [BC1G_08937] or BCIN_05g01120 [BC1G_15184] | -